Pathway: Lipoic acid metabolism - Candidatus Mycoplasma mahonii
KEGG pathway mmah00785
Organism: Candidatus Mycoplasma mahonii (Prokaryotes > Bacteria > Mycoplasmatota > Mycoplasma)
The steps and any description are KEGG's general ones. This genome's genes are matched to them by orthology.
Only part of this genome's gene assignments is listed here.
Class: Metabolism > Metabolism of cofactors and vitamins

Reactions:
Pyruvate + Thiamin diphosphate => 2-(alpha-Hydroxyethyl)thiamine diphosphate. Pyruvate + Thiamin diphosphate <=> 2-(alpha-Hydroxyethyl)thiamine diphosphate + CO2 (R00014, EC 1.2.4.1). Catalysed by pyruvate dehydrogenase E1 component subunit alpha: pdhA (O3I44_03610).
2-(alpha-Hydroxyethyl)thiamine diphosphate + Enzyme N6-(lipoyl)lysine <=> [Dihydrolipoyllysine-residue acetyltransferase] S-acetyldihydrolipoyllysine + Thiamin diphosphate (R03270, EC 1.2.4.1). Catalysed by pyruvate dehydrogenase E1 component subunit alpha: pdhA.
[Dihydrolipoyllysine-residue acetyltransferase] S-acetyldihydrolipoyllysine => Acetyl-CoA + Enzyme N6-(dihydrolipoyl)lysine. Acetyl-CoA + Enzyme N6-(dihydrolipoyl)lysine <=> CoA + [Dihydrolipoyllysine-residue acetyltransferase] S-acetyldihydrolipoyllysine (R02569, EC 2.3.1.12). Catalysed by pyruvate dehydrogenase E2 component (dihydrolipoyllysine-residue acetyltransferase): O3I44_03620.
Enzyme N6-(dihydrolipoyl)lysine <=> Enzyme N6-(lipoyl)lysine. Enzyme N6-(dihydrolipoyl)lysine + NAD+ <=> Enzyme N6-(lipoyl)lysine + NADH + H+ (R07618, EC 1.8.1.4). Catalysed by dihydrolipoyl dehydrogenase: lpdA (O3I44_00005).
Dihydrolipoylprotein <=> Lipoylprotein. Dihydrolipoylprotein + NAD+ <=> Lipoylprotein + NADH + H+ (R03815, EC 1.8.1.4). Catalysed by dihydrolipoyl dehydrogenase: lpdA.
